Tricarboxylic acid cycle in Burkholderia diffusa

Class: Carbohydrate metabolism. Proteins placed by automatic annotation (unreviewed entries).

Sub-pathway: (S)-malate from fumarate
Step 1 of 1: fumarate hydratase (EC 4.2.1.2). Genes: fumC (BDI24065_02951, A0A6P2L7Z9)
  (S)-malate = fumarate + H2O [RHEA:12460]

Sub-pathway: oxaloacetate from (S)-malate (quinone route)
Step 1 of 1: malate dehydrogenase (quinone) (EC 1.1.5.4). Genes: mqo (BDI24065_04275, A0A6P2N6A7)
  (S)-malate + a quinone = a quinol + oxaloacetate [RHEA:46012]

Sub-pathway: isocitrate from oxaloacetate
Step 1 of 2: citrate synthase (unknown stereospecificity) (EC 2.3.3.16); citrate (Si)-synthase (EC 2.3.3.1). Genes: BDI24065_05829 (A0A6P2QKV5)
  oxaloacetate + acetyl-CoA + H2O = citrate + CoA + H(+) [RHEA:16845]
Step 1 of 2: citrate synthase (unknown stereospecificity) (EC 2.3.3.16); citrate (Si)-synthase (EC 2.3.3.1); 2-methylcitrate synthase (EC 2.3.3.5). Genes: BDI24065_02047 (A0A6P2JMS8)
  oxaloacetate + acetyl-CoA + H2O = citrate + CoA + H(+) [RHEA:16845]
  propanoyl-CoA + oxaloacetate + H2O = (2S,3S)-2-methylcitrate + CoA + H(+) [RHEA:23780]
Step 2 of 2: aconitate hydratase (EC 4.2.1.3); 2-methylisocitrate dehydratase (EC 4.2.1.99). Genes: BDI24065_01466 (A0A6P2IT28), BDI24065_05182 (A0A6P2PFD9)
  citrate = D-threo-isocitrate [RHEA:10336]
  (2S,3R)-3-hydroxybutane-1,2,3-tricarboxylate = 2-methyl-cis-aconitate + H2O [RHEA:17941]

Sub-pathway: succinate from succinyl-CoA (ligase route)
Step 1 of 1: succinate--CoA ligase (ADP-forming) (EC 6.2.1.5); succinate--CoA ligase (GDP-forming) (EC 6.2.1.4). Genes: sucD (BDI24065_00088, A0A1B4BUR8), sucC (BDI24065_00089, A0A6P2GRI4)
  succinate + ATP + CoA = succinyl-CoA + ADP + phosphate [RHEA:17661]
  GTP + succinate + CoA = succinyl-CoA + GDP + phosphate [RHEA:22120]

Not placed at a step:
Other members. Genes: BDI24065_06368 (A0A1B4BY73), BDI24065_05138 (A0A6P2PI12)
